Pertussis - Polynucleobacter sp. SHI2
KEGG pathway poly05133
Organism: Polynucleobacter sp. SHI2 (Prokaryotes > Bacteria > Betaproteobacteria > Polynucleobacter)
Projected from a reference pathway through KEGG orthologs, so not all of it need apply to this organism.
Class: Human Diseases > Infectious disease: bacterial

[Genes]
PSHI2_20790: DNA-binding response regulator [K07690]
PSHI2_03050: outer membrane protein [K12340]
